EMBL GEMs Sanguibacter marinus DSM 19083: Histidine metabolism
Organism: Sanguibacter marinus DSM 19083
10 reactions and 10 genes.
The model file names no subsystems; reactions are grouped by the subsystem or pathway that their identifiers have in BiGG, VMH, KEGG or MetaCyc, so a group may be only a fragment of its pathway.

1. Phosphoribosylpyrophosphate synthetase, EC 2.7.6.1
   ATP + Alpha-D-Ribose 5-phosphate <=> AMP + H+ + 5-Phospho-alpha-D-ribose 1-diphosphate  (cytosol)
   Genes: WP_093379831.1

2. ATP phosphoribosyltransferase, EC 2.4.2.17
   ATP + 5-Phospho-alpha-D-ribose 1-diphosphate => Diphosphate + 1-(5-Phosphoribosyl)-ATP  (cytosol)
   Genes: WP_093376218.1

3. Phosphoribosyl-ATP pyrophosphatase, EC 3.6.1.31
   H2O + 1-(5-Phosphoribosyl)-ATP => H+ + Diphosphate + 1-(5-Phosphoribosyl)-AMP  (cytosol)
   Genes: WP_093376220.1

4. Phosphoribosyl-AMP cyclohydrolase, EC 3.5.4.19
   H2O + 1-(5-Phosphoribosyl)-AMP => 1-(5-Phosphoribosyl)-5-[(5-phosphoribosylamino)methylideneamino]imidazole-4-carboxamide  (cytosol)
   Genes: WP_093375987.1

5. 1-(5-phosphoribosyl)-5-[(5-phosphoribosylamino)methylideneamino)imidazole-4-carboxamide isomerase, EC 5.3.1.16
   1-(5-Phosphoribosyl)-5-[(5-phosphoribosylamino)methylideneamino]imidazole-4-carboxamide <=> 5-[(5-phospho-1-deoxyribulos-1-ylamino)methylideneamino]-1-(5-phosphoribosyl)imidazole-4-carboxamide  (cytosol)
   Genes: WP_093375524.1

6. Imidazole-glycerol-3-phosphate synthase, EC 4.1.3.-
   L-Glutamine + 5-[(5-phospho-1-deoxyribulos-1-ylamino)methylideneamino]-1-(5-phosphoribosyl)imidazole-4-carboxamide => 5-Amino-1-(5-Phospho-D-ribosyl)imidazole-4-carboxamide + D-erythro-1-(Imidazol-4-yl)glycerol 3-phosphate + L-Glutamate + H+  (cytosol)
   Genes: WP_093375979.1

7. Imidazoleglycerol-phosphate dehydratase, EC 4.2.1.19
   D-erythro-1-(Imidazol-4-yl)glycerol 3-phosphate => H2O + 3-(Imidazol-4-yl)-2-oxopropyl phosphate  (cytosol)
   Genes: WP_093375518.1

8. Histidinol-phosphate transaminase, EC 2.6.1.9
   L-Glutamate + 3-(Imidazol-4-yl)-2-oxopropyl phosphate => 2-Oxoglutarate + L-Histidinol phosphate  (cytosol)
   Genes: WP_093375516.1 or WP_093379580.1

9. Histidinol-phosphatase, EC 3.1.3.15
   H2O + L-Histidinol phosphate => L-Histidinol + Phosphate  (cytosol)

10. Histidinol dehydrogenase, EC 1.1.1.23
   H2O + L-Histidinol + 2 NAD+ => 3 H+ + L-Histidine + 2 NADH  (cytosol)
   Genes: WP_093375510.1

Genes: WP_093376218.1, WP_093375510.1, WP_093375516.1, WP_093379580.1, WP_093375979.1, WP_093375518.1, WP_093375987.1, WP_093376220.1, WP_093375524.1, WP_093379831.1